Protoporphyrin-IX biosynthesis in Intestinirhabdus alba

Class: Porphyrin-containing compound metabolism. Proteins placed by automatic annotation (unreviewed entries).

Sub-pathway: 5-aminolevulinate from L-glutamyl-tRNA(Glu)
Step 1 of 2: glutamyl-tRNA reductase (EC 1.2.1.70). Genes: hemA (GJV78_08455, A0A6L6IHH4)
  (S)-4-amino-5-oxopentanoate + tRNA(Glu) + NADP(+) = L-glutamyl-tRNA(Glu) + NADPH + H(+) [RHEA:12344]
Step 2 of 2: glutamate-1-semialdehyde 2,1-aminomutase (EC 5.4.3.8). Genes: hemL (GJV78_02585, A0A6L6IHP2)
  (S)-4-amino-5-oxopentanoate = 5-aminolevulinate [RHEA:14265]

Sub-pathway: coproporphyrinogen-III from 5-aminolevulinate
Step 1 of 4: porphobilinogen synthase (EC 4.2.1.24). Genes: hemB (GJV78_08090, A0A6L6IKH0)
  2 5-aminolevulinate = porphobilinogen + 2 H2O + H(+) [RHEA:24064]
Step 2 of 4: hydroxymethylbilane synthase (EC 2.5.1.61). Genes: hemC (GJV78_15245, A0A6L6IPZ6)
  4 porphobilinogen + H2O = hydroxymethylbilane + 4 NH4(+) [RHEA:13185]
Step 3 of 4: uroporphyrinogen-III synthase (EC 4.2.1.75). Genes: hemD (GJV78_15240, A0A6L6IN02)
  hydroxymethylbilane = uroporphyrinogen III + H2O [RHEA:18965]
Step 4 of 4: uroporphyrinogen decarboxylase (EC 4.1.1.37). Genes: hemE (GJV78_19800, A0A6L6ITU1)
  uroporphyrinogen III + 4 H(+) = coproporphyrinogen III + 4 CO2 [RHEA:19865]

Sub-pathway: protoporphyrinogen-IX from coproporphyrinogen-III (AdoMet route)
Step 1 of 1: coproporphyrinogen dehydrogenase (EC 1.3.98.3). Genes: hemN (GJV78_12335, A0A6L6IKD1)
  coproporphyrinogen III + 2 S-adenosyl-L-methionine = protoporphyrinogen IX + 2 5'-deoxyadenosine + 2 L-methionine + 2 CO2 [RHEA:15425]

Sub-pathway: protoporphyrinogen-IX from coproporphyrinogen-III (O2 route)
Step 1 of 1: coproporphyrinogen oxidase (EC 1.3.3.3). Genes: hemF (GJV78_06515, A0A6L6IMI3)
  coproporphyrinogen III + O2 + 2 H(+) = protoporphyrinogen IX + 2 CO2 + 2 H2O [RHEA:18257]

Sub-pathway: protoporphyrin-IX from protoporphyrinogen-IX
Step 1 of 1: protoporphyrinogen IX dehydrogenase (quinone) (EC 1.3.5.3). Genes: hemG (GJV78_15500, A0A6L6IP05)
  protoporphyrinogen IX + 3 a ubiquinone = protoporphyrin IX + 3 a ubiquinol [RHEA:63936]
  protoporphyrinogen IX + 3 a quinone = protoporphyrin IX + 3 a quinol [RHEA:65032]
  protoporphyrinogen IX + 3 a menaquinone = protoporphyrin IX + 3 a menaquinol [RHEA:27409]
